Glycerolipid metabolism in Microbacterium yannicii PS01
Subsystem of EMBL GEMs Microbacterium yannicii PS01, a genome-scale metabolic model of Microbacterium yannicii PS01. It holds 3 reactions and 4 genes.
The model file names no subsystems; reactions are grouped by the subsystem or pathway that their identifiers have in BiGG, VMH, KEGG or MetaCyc, so a group may be only a fragment of its pathway.

1. Alcohol dehydrogenase  glycerol  NADP, EC 1.1.1.72
   D-Glyceraldehyde + H+ + NADPH → Glycerol + NADP+  (cytosol)
   Genes: WP_019180755.1 or WP_019182196.1

2. Dihydroxyacetone kinase, EC 2.7.1.29
   ATP + Dihydroxyacetone → ADP + Dihydroxyacetone phosphate + H+  (cytosol)
   Genes: WP_019180715.1

3. D-Glyceraldehyde dehydrogenase, EC 1.2.1.3
   D-Glyceraldehyde + H2O + NAD+ → (R)-Glycerate + 2 H+ + NADH  (cytosol)
   Genes: WP_019182161.1

Genes: WP_019180755.1, WP_019182196.1, WP_019180715.1, WP_019182161.1